Pathway: Steroid hormone biosynthesis - Zonotrichia leucophrys gambelii (white-crowned sparrow)
KEGG pathway zle00140
Organism: Zonotrichia leucophrys gambelii (white-crowned sparrow) (Eukaryotes > Animals > Birds > Passeriformes)
Genes are placed on KEGG's reference pathway by orthology. The organism may not use every step.
Only part of this genome's gene assignments is listed here.
Class: Metabolism > Lipid metabolism

## Steroid hormone biosynthesis, cholesterol => pregnenolone => progesterone (module M00107, complete in this genome)
(1) Cholesterol => 20alpha-Hydroxycholesterol. Cholesterol + Oxygen + 2 H+ + 2 Reduced adrenal ferredoxin <=> 20alpha-Hydroxycholesterol + H2O + 2 Oxidized adrenal ferredoxin (R01454, EC 1.14.15.6). Catalysed by cholesterol monooxygenase (side-chain-cleaving): 135452425.
(2) 20alpha-Hydroxycholesterol => 20alpha,22beta-Dihydroxycholesterol. 20alpha-Hydroxycholesterol + Oxygen + 2 Reduced adrenal ferredoxin + 2 H+ <=> 20alpha,22beta-Dihydroxycholesterol + H2O + 2 Oxidized adrenal ferredoxin (R04854, EC 1.14.15.6). Catalysed by cholesterol monooxygenase (side-chain-cleaving): 135452425.
(3) From the substrate of step 1: Cholesterol => 22(R)-Hydroxycholesterol. Cholesterol + Oxygen + 2 Reduced adrenal ferredoxin + 2 H+ <=> 22(R)-Hydroxycholesterol + H2O + 2 Oxidized adrenal ferredoxin (R02723, EC 1.14.15.6). Catalysed by cholesterol monooxygenase (side-chain-cleaving): 135452425.
(4) 22(R)-Hydroxycholesterol => 20alpha,22beta-Dihydroxycholesterol. 22(R)-Hydroxycholesterol + Oxygen + 2 Reduced adrenal ferredoxin + 2 H+ <=> 20alpha,22beta-Dihydroxycholesterol + H2O + 2 Oxidized adrenal ferredoxin (R04855, EC 1.14.15.6). Catalysed by cholesterol monooxygenase (side-chain-cleaving): 135452425.
(5) 20alpha,22beta-Dihydroxycholesterol => Pregnenolone. 20alpha,22beta-Dihydroxycholesterol + Oxygen + 2 Reduced adrenal ferredoxin + 2 H+ <=> 4-Methylpentanal + Pregnenolone + 2 H2O + 2 Oxidized adrenal ferredoxin (R03933, EC 1.14.15.6). Catalysed by cholesterol monooxygenase (side-chain-cleaving): 135452425.
(6) Pregnenolone <=> Progesterone. Pregnenolone + NAD+ <=> Progesterone + NADH + H+ (R02216, EC 1.1.1.145, 5.3.3.1). Catalysed by 3beta-hydroxy-Delta5-steroid dehydrogenase / steroid Delta-isomerase: 135452668.

## C19/C18-Steroid hormone biosynthesis, pregnenolone => androstenedione => estrone (module M00110, complete in this genome)
(1) Pregnenolone => 17alpha-Hydroxypregnenolone. Pregnenolone + [Reduced NADPH---hemoprotein reductase] + Oxygen <=> 17alpha-Hydroxypregnenolone + [Oxidized NADPH---hemoprotein reductase] + H2O (R03783, EC 1.14.14.19). Catalysed by steroid 17alpha-monooxygenase / 17alpha-hydroxyprogesterone deacetylase: 135449587.
(2) 17alpha-Hydroxypregnenolone => Dehydroepiandrosterone. 17alpha-Hydroxypregnenolone + [Reduced NADPH---hemoprotein reductase] + Oxygen <=> Dehydroepiandrosterone + Acetate + [Oxidized NADPH---hemoprotein reductase] + H2O (R08517, EC 1.14.14.32). Catalysed by steroid 17alpha-monooxygenase / 17alpha-hydroxyprogesterone deacetylase: 135449587.
(3) Dehydroepiandrosterone => Androstenedione. Dehydroepiandrosterone + NAD+ <=> Androstenedione + NADH + H+ (R01837, EC 1.1.1.145, 5.3.3.1). Catalysed by 3beta-hydroxy-Delta5-steroid dehydrogenase / steroid Delta-isomerase: 135452668.
(4) Androstenedione => 19-Hydroxyandrost-4-ene-3,17-dione. Androstenedione + [Reduced NADPH---hemoprotein reductase] + Oxygen <=> 19-Hydroxyandrost-4-ene-3,17-dione + [Oxidized NADPH---hemoprotein reductase] + H2O (R01840, EC 1.14.14.14). Catalysed by aromatase: 135452040.
(5) 19-Hydroxyandrost-4-ene-3,17-dione => 19-Oxoandrost-4-ene-3,17-dione. 19-Hydroxyandrost-4-ene-3,17-dione + [Reduced NADPH---hemoprotein reductase] + Oxygen <=> 19-Oxoandrost-4-ene-3,17-dione + [Oxidized NADPH---hemoprotein reductase] + 2 H2O (R04759, EC 1.14.14.14). Catalysed by aromatase: 135452040.
(6) 19-Oxoandrost-4-ene-3,17-dione => Estrone. 19-Oxoandrost-4-ene-3,17-dione + Oxygen + [Reduced NADPH---hemoprotein reductase] <=> Estrone + Formate + [Oxidized NADPH---hemoprotein reductase] + H2O (R02351, EC 1.14.14.14). Catalysed by aromatase: 135452040.

## C19-Steroid hormone biosynthesis, pregnenolone => testosterone => dihydrotestosterone (module M00976, complete in this genome)
(1) Pregnenolone => 17alpha-Hydroxypregnenolone. Reaction R03783 (135449587), as in step 1 of module M00110.
(2) 17alpha-Hydroxypregnenolone => Dehydroepiandrosterone. Reaction R08517 (135449587), as in step 2 of module M00110.
(3) Dehydroepiandrosterone => Androstenedione. Reaction R01837 (135452668), as in step 3 of module M00110.
(4) Androstenedione <=> Testosterone. Testosterone + NAD+ <=> Androstenedione + NADH + H+ (R01836, EC 1.1.1.239). Catalysed by 17beta-estradiol 17-dehydrogenase / 3alpha(17beta)-hydroxysteroid dehydrogenase (NAD+): HSD17B2 (135452754). Alternatively: Testosterone + NADP+ <=> Androstenedione + NADPH + H+ (R01838, EC 1.1.1.64). Catalysed by testosterone 17beta-dehydrogenase (NADP+): HSD17B3 (135459654).
(5) Testosterone => Dihydrotestosterone. Dihydrotestosterone + NADP+ <=> Testosterone + NADPH + H+ (R02497, EC 1.3.1.22). Catalysed by 3-oxo-5-alpha-steroid 4-dehydrogenase 1: SRD5A1 (135444216); 3-oxo-5-alpha-steroid 4-dehydrogenase 2: SRD5A2 (135445773); 3-oxo-5-alpha-steroid 4-dehydrogenase 3 / polyprenol reductase: SRD5A3 (135446534).

## C19-Steroid hormone biosynthesis (androgen backdoor pathway), pregnenolone => androsterone => dihydrotestosterone (module M00977, partly present)
(1) Pregnenolone => 17alpha-Hydroxypregnenolone. Reaction R03783 (135449587), as in step 1 of module M00110.
(2) 17alpha-Hydroxypregnenolone <=> 17alpha-Hydroxyprogesterone. 17alpha-Hydroxypregnenolone + NAD+ <=> 17alpha-Hydroxyprogesterone + NADH + H+ (R03327, EC 1.1.1.145, 5.3.3.1). Catalysed by 3beta-hydroxy-Delta5-steroid dehydrogenase / steroid Delta-isomerase: 135452668.
(3) 17alpha-Hydroxyprogesterone => 5alpha-Pregnan-17alpha-ol-3,20-dione. 5alpha-Pregnan-17alpha-ol-3,20-dione + NADP+ <=> 17alpha-Hydroxyprogesterone + NADPH + H+ (R13215, EC 1.3.1.22). Catalysed by 3-oxo-5-alpha-steroid 4-dehydrogenase 1: SRD5A1.
(4) 5alpha-Pregnan-17alpha-ol-3,20-dione => 5alpha-Pregnane-3alpha,17alpha-diol-20-one. Reaction R13216 or R13217.
(5) 5alpha-Pregnane-3alpha,17alpha-diol-20-one => Androsterone. 5alpha-Pregnane-3alpha,17alpha-diol-20-one + [Reduced NADPH---hemoprotein reductase] + Oxygen <=> Androsterone + Acetate + [Oxidized NADPH---hemoprotein reductase] + H2O (R13218, EC 1.14.14.32). Catalysed by steroid 17alpha-monooxygenase / 17alpha-hydroxyprogesterone deacetylase: 135449587.
(6) Androsterone => Androstan-3alpha,17beta-diol. Androsterone + NADPH + H+ <=> Androstan-3alpha,17beta-diol + NADP+ (R13219, EC 1.1.1.64). Catalysed by testosterone 17beta-dehydrogenase (NADP+): HSD17B3.
(7) Androstan-3alpha,17beta-diol <=> Dihydrotestosterone. Androstan-3alpha,17beta-diol + NAD+ <=> Dihydrotestosterone + NADH + H+ (R04330, EC 1.1.1.-). Catalysed by 11-cis-retinol dehydrogenase / 3alpha-hydroxysteroid dehydrogenase: RDH5 (135459162).

## C21-Steroid hormone biosynthesis, progesterone => cortisol/cortisone (module M00109, partly present)
(1) Progesterone => 17alpha-Hydroxyprogesterone. Progesterone + [Reduced NADPH---hemoprotein reductase] + Oxygen <=> 17alpha-Hydroxyprogesterone + [Oxidized NADPH---hemoprotein reductase] + H2O (R02211, EC 1.14.14.19). Catalysed by steroid 17alpha-monooxygenase / 17alpha-hydroxyprogesterone deacetylase: 135449587.
(2) 17alpha-Hydroxyprogesterone => 11-Deoxycortisol. 17alpha-Hydroxyprogesterone + [Reduced NADPH---hemoprotein reductase] + Oxygen <=> 11-Deoxycortisol + [Oxidized NADPH---hemoprotein reductase] + H2O (R03326, EC 1.14.14.16). Catalysed by steroid 21-monooxygenase: 135457000.
(3) 11-Deoxycortisol => Cortisol. Reaction R02843.
(4) Cortisol => Cortisone. Cortisol + NAD+ <=> Cortisone + NADH + H+ (R02834, EC 1.1.1.-). Catalysed by corticosteroid 11-beta-dehydrogenase isozyme 2: HSD11B2 (135452975). Alternatively: Cortisol + NADP+ <=> Cortisone + NADPH + H+ (R02836, EC 1.1.1.146). Catalysed by corticosteroid 11-beta-dehydrogenase isozyme 1: 135457956, 135458079, HSD11B1L (135458953).

## Further reactions
* Progesterone => 11-Deoxycorticosterone. Progesterone + [Reduced NADPH---hemoprotein reductase] + Oxygen <=> 11-Deoxycorticosterone + [Oxidized NADPH---hemoprotein reductase] + H2O (R02213, EC 1.14.14.16). Catalysed by steroid 21-monooxygenase: 135457000.
* Pregnenolone => 21-Hydroxypregnenolone. Pregnenolone + [Reduced NADPH---hemoprotein reductase] + Oxygen <=> 21-Hydroxypregnenolone + [Oxidized NADPH---hemoprotein reductase] + H2O (R03784, EC 1.14.14.16). Catalysed by steroid 21-monooxygenase: 135457000.
* 21-Hydroxypregnenolone => 11-Deoxycorticosterone. 21-Hydroxypregnenolone + NAD+ <=> 11-Deoxycorticosterone + NADH + H+ (R04163, EC 1.1.1.145, 5.3.3.1). Catalysed by 3beta-hydroxy-Delta5-steroid dehydrogenase / steroid Delta-isomerase: 135452668.
* 11-Deoxycorticosterone => 5alpha-Dihydrodeoxycorticosterone. 11-Deoxycorticosterone + NADPH + H+ <=> 5alpha-Dihydrodeoxycorticosterone + NADP+ (R08954, EC 1.3.1.22). Catalysed by 3-oxo-5-alpha-steroid 4-dehydrogenase 1: SRD5A1; 3-oxo-5-alpha-steroid 4-dehydrogenase 2: SRD5A2; 3-oxo-5-alpha-steroid 4-dehydrogenase 3 / polyprenol reductase: SRD5A3.
* Pregnenolone => 3beta-Hydroxypregn-5-en-20-one sulfate. Pregnenolone + Sulfate <=> 3beta-Hydroxypregn-5-en-20-one sulfate + H2O (R08942, EC 3.1.6.2). Catalysed by steryl-sulfatase: STS (135445754).
* Pregnenolone => 7alpha-Hydroxypregnenolone. Pregnenolone + NADPH + H+ + Oxygen <=> 7alpha-Hydroxypregnenolone + NADP+ + H2O (R08943, EC 1.14.14.29). Catalysed by 25/26-hydroxycholesterol 7alpha-hydroxylase: 135444466.
* Pregnenolone => 3beta-Hydroxypregn-5-en-20-one sulfate. Pregnenolone + 3'-Phosphoadenylyl sulfate <=> 3beta-Hydroxypregn-5-en-20-one sulfate + Adenosine 3',5'-bisphosphate (R08978, EC 2.8.2.2). Catalysed by alcohol sulfotransferase: 135442044.
* 17alpha-Hydroxypregnenolone => 17alpha,21-Dihydroxypregnenolone. 17alpha-Hydroxypregnenolone + [Reduced NADPH---hemoprotein reductase] + Oxygen <=> 17alpha,21-Dihydroxypregnenolone + [Oxidized NADPH---hemoprotein reductase] + H2O (R04675, EC 1.14.14.16). Catalysed by steroid 21-monooxygenase: 135457000.
* 17alpha,21-Dihydroxypregnenolone => 11-Deoxycortisol. 11-Deoxycortisol + H+ + NADH <=> 17alpha,21-Dihydroxypregnenolone + NAD+ (R04849, EC 1.1.1.145, 5.3.3.1). Catalysed by 3beta-hydroxy-Delta5-steroid dehydrogenase / steroid Delta-isomerase: 135452668.
* 11beta,17alpha,21-Trihydroxypregnenolone => Cortisol. Cortisol + H+ + NADH <=> 11beta,17alpha,21-Trihydroxypregnenolone + NAD+ (R02840, EC 1.1.1.145, 5.3.3.1). Catalysed by 3beta-hydroxy-Delta5-steroid dehydrogenase / steroid Delta-isomerase: 135452668.
* Cortisol => Dihydrocortisol. Dihydrocortisol + NADP+ <=> Cortisol + NADPH + H+ (R02841, EC 1.3.1.3). Catalysed by 3-oxo-5-beta-steroid 4-dehydrogenase: AKR1D1 (135456650).
* 11beta-Hydroxyandrost-4-ene-3,17-dione => Adrenosterone. 11beta-Hydroxyandrost-4-ene-3,17-dione + NADP+ <=> Adrenosterone + NADPH + H+ (R04758, EC 1.1.1.146). Catalysed by corticosteroid 11-beta-dehydrogenase isozyme 1: 135457956, 135458079, HSD11B1L.
* 11beta-Hydroxyandrost-4-ene-3,17-dione => 11beta,17beta-Dihydroxy-4-androsten-3-one. 11beta,17beta-Dihydroxy-4-androsten-3-one + NAD+ <=> 11beta-Hydroxyandrost-4-ene-3,17-dione + NADH + H+ (R08945, EC 1.1.1.62). Catalysed by 17beta-estradiol 17-dehydrogenase: HSD17B1 (135458585); 17beta-estradiol 17-dehydrogenase / very-long-chain 3-oxoacyl-CoA reductase: HSD17B12 (135448412); 17beta-estradiol 17-dehydrogenase / 3alpha(17beta)-hydroxysteroid dehydrogenase (NAD+): HSD17B2; 17beta-estradiol 17-dehydrogenase / 3beta-hydroxysteroid 3-dehydrogenase: HSD17B7 (135450917).
* 11beta-Hydroxyandrost-4-ene-3,17-dione => 11beta,17beta-Dihydroxy-4-androsten-3-one. 11beta,17beta-Dihydroxy-4-androsten-3-one + NADP+ <=> 11beta-Hydroxyandrost-4-ene-3,17-dione + NADPH + H+ (R08980, EC 1.1.1.62). Catalysed by 17beta-estradiol 17-dehydrogenase: HSD17B1; 17beta-estradiol 17-dehydrogenase / very-long-chain 3-oxoacyl-CoA reductase: HSD17B12; 17beta-estradiol 17-dehydrogenase / 3alpha(17beta)-hydroxysteroid dehydrogenase (NAD+): HSD17B2; 17beta-estradiol 17-dehydrogenase / 3beta-hydroxysteroid 3-dehydrogenase: HSD17B7.
* 21-Deoxycortisol => Cortisol. 21-Deoxycortisol + [Reduced NADPH---hemoprotein reductase] + Oxygen <=> Cortisol + [Oxidized NADPH---hemoprotein reductase] + H2O (R02838, EC 1.14.14.16). Catalysed by steroid 21-monooxygenase: 135457000.
* 21-Deoxycortisol => 11beta-Hydroxyandrost-4-ene-3,17-dione. 21-Deoxycortisol + [Reduced NADPH---hemoprotein reductase] + Oxygen <=> 11beta-Hydroxyandrost-4-ene-3,17-dione + Acetate + [Oxidized NADPH---hemoprotein reductase] + H2O (R13460, EC 1.14.14.32). Catalysed by steroid 17alpha-monooxygenase / 17alpha-hydroxyprogesterone deacetylase: 135449587.
* 17alpha-Hydroxyprogesterone => Androstenedione. 17alpha-Hydroxyprogesterone + [Reduced NADPH---hemoprotein reductase] + Oxygen <=> Androstenedione + Acetate + [Oxidized NADPH---hemoprotein reductase] + H2O (R08518, EC 1.14.14.32). Catalysed by steroid 17alpha-monooxygenase / 17alpha-hydroxyprogesterone deacetylase: 135449587.
* Androstenedione => 5beta-Androstane-3,17-dione. 5beta-Androstane-3,17-dione + NADP+ <=> H+ + NADPH + Androstenedione (R01835, EC 1.3.1.3). Catalysed by 3-oxo-5-beta-steroid 4-dehydrogenase: AKR1D1.
* Etiocholanolone => Etiocholan-3alpha-ol-17-one 3-glucuronide. Etiocholanolone + UDP-glucuronate <=> Etiocholan-3alpha-ol-17-one 3-glucuronide + UDP (R04352, EC 2.4.1.17). Catalysed by glucuronosyltransferase: 135450575, 135450658, 135450660, 135450661, 135450670, 135450675.
* Androstenedione => 5alpha-Androstane-3,17-dione. 5alpha-Androstane-3,17-dione + NADP+ <=> Androstenedione + NADPH + H+ (R10242, EC 1.3.1.22). Catalysed by 3-oxo-5-alpha-steroid 4-dehydrogenase 1: SRD5A1; 3-oxo-5-alpha-steroid 4-dehydrogenase 2: SRD5A2; 3-oxo-5-alpha-steroid 4-dehydrogenase 3 / polyprenol reductase: SRD5A3.
* 5alpha-Androstane-3,17-dione => Androsterone. Androsterone + NAD+ <=> 5alpha-Androstane-3,17-dione + NADH + H+ (R02476, EC 1.1.1.-). Catalysed by 11-cis-retinol dehydrogenase / 3alpha-hydroxysteroid dehydrogenase: RDH5.
* Androsterone => Androsterone glucuronide. Androsterone + UDP-glucuronate <=> Androsterone glucuronide + UDP (R02478, EC 2.4.1.17). Catalysed by glucuronosyltransferase: 135450575, 135450658, 135450660, 135450661, 135450670, 135450675.
* 5alpha-Androstane-3,17-dione => Dihydrotestosterone. 5alpha-Androstane-3,17-dione + NADPH + H+ <=> Dihydrotestosterone + NADP+ (R13220, EC 1.1.1.64). Catalysed by testosterone 17beta-dehydrogenase (NADP+): HSD17B3.
* Cholesterol => Cholesterol sulfate. Cholesterol + Sulfate <=> Cholesterol sulfate + H2O (R08941, EC 3.1.6.2). Catalysed by steryl-sulfatase: STS.
* Cholesterol => Cholesterol sulfate. Cholesterol + 3'-Phosphoadenylyl sulfate <=> Cholesterol sulfate + Adenosine 3',5'-bisphosphate (R08977, EC 2.8.2.2). Catalysed by alcohol sulfotransferase: 135442044.
* 20alpha-Hydroxycholesterol => 17alpha,20alpha-Dihydroxycholesterol. 20alpha-Hydroxycholesterol + [Reduced NADPH---hemoprotein reductase] + Oxygen <=> 17alpha,20alpha-Dihydroxycholesterol + [Oxidized NADPH---hemoprotein reductase] + H2O (R04853, EC 1.14.14.19). Catalysed by steroid 17alpha-monooxygenase / 17alpha-hydroxyprogesterone deacetylase: 135449587.
* 17alpha,20alpha-Dihydroxycholesterol => 4-Methylpentanal + 17alpha-Hydroxypregnenolone. 17alpha,20alpha-Dihydroxycholesterol + 2 Oxygen + 4 H+ + 4 Reduced adrenal ferredoxin <=> 17alpha-Hydroxypregnenolone + 4-Methylpentanal + 3 H2O + 4 Oxidized adrenal ferredoxin (R04676, EC 1.14.15.6). Catalysed by cholesterol monooxygenase (side-chain-cleaving): 135452425.
* Progesterone => 5alpha-Pregnane-3,20-dione. 5alpha-Pregnane-3,20-dione + NADP+ <=> Progesterone + NADPH + H+ (R02208, EC 1.3.1.22). Catalysed by 3-oxo-5-alpha-steroid 4-dehydrogenase 1: SRD5A1; 3-oxo-5-alpha-steroid 4-dehydrogenase 2: SRD5A2; 3-oxo-5-alpha-steroid 4-dehydrogenase 3 / polyprenol reductase: SRD5A3.
* Allopregnanolone => 5alpha-Pregnane-3alpha,17alpha-diol-20-one. Allopregnanolone + [Reduced NADPH---hemoprotein reductase] + Oxygen <=> 5alpha-Pregnane-3alpha,17alpha-diol-20-one + [Oxidized NADPH---hemoprotein reductase] + H2O (R13213, EC 1.14.14.19). Catalysed by steroid 17alpha-monooxygenase / 17alpha-hydroxyprogesterone deacetylase: 135449587.
* 5alpha-Pregnane-3,20-dione => 5alpha-Pregnan-17alpha-ol-3,20-dione. 5alpha-Pregnane-3,20-dione + [Reduced NADPH---hemoprotein reductase] + Oxygen <=> 5alpha-Pregnan-17alpha-ol-3,20-dione + [Oxidized NADPH---hemoprotein reductase] + H2O (R13212, EC 1.14.14.19). Catalysed by steroid 17alpha-monooxygenase / 17alpha-hydroxyprogesterone deacetylase: 135449587.
* Progesterone <=> 5beta-Pregnane-3,20-dione. 5beta-Pregnane-3,20-dione + Acceptor <=> Progesterone + Reduced acceptor (R02215, EC 1.3.99.6). Catalysed by 3-oxo-5-beta-steroid 4-dehydrogenase: AKR1D1.
* 11beta-Hydroxyprogesterone => Corticosterone. 11beta-Hydroxyprogesterone + [Reduced NADPH---hemoprotein reductase] + Oxygen <=> Corticosterone + [Oxidized NADPH---hemoprotein reductase] + H2O (R03849, EC 1.14.14.16). Catalysed by steroid 21-monooxygenase: 135457000.
* Corticosterone => 11-Dehydrocorticosterone. Corticosterone + NAD+ <=> 11-Dehydrocorticosterone + NADH + H+ (R03847, EC 1.1.1.-). Catalysed by corticosteroid 11-beta-dehydrogenase isozyme 2: HSD11B2.
* Corticosterone => 11-Dehydrocorticosterone. Corticosterone + NADP+ <=> 11-Dehydrocorticosterone + NADPH + H+ (R03848, EC 1.1.1.146). Catalysed by corticosteroid 11-beta-dehydrogenase isozyme 1: 135457956, 135458079, HSD11B1L.
* 11beta-Hydroxyprogesterone => 21-Deoxycortisol. 21-Deoxycortisol + [Oxidized NADPH---hemoprotein reductase] + H2O <=> 11beta-Hydroxyprogesterone + [Reduced NADPH---hemoprotein reductase] + Oxygen (R04852, EC 1.14.14.19). Catalysed by steroid 17alpha-monooxygenase / 17alpha-hydroxyprogesterone deacetylase: 135449587.
* Progesterone => 5beta-Pregnane-3,20-dione. Progesterone + NADPH + H+ <=> 5beta-Pregnane-3,20-dione + NADP+ (R02219, EC 1.3.1.3). Catalysed by 3-oxo-5-beta-steroid 4-dehydrogenase: AKR1D1.
* Dehydroepiandrosterone => Dehydroepiandrosterone sulfate. 3'-Phosphoadenylyl sulfate + Dehydroepiandrosterone <=> Adenosine 3',5'-bisphosphate + Dehydroepiandrosterone sulfate (R03405, EC 2.8.2.2). Catalysed by alcohol sulfotransferase: 135442044.
* Dehydroepiandrosterone sulfate => Dehydroepiandrosterone. Dehydroepiandrosterone sulfate + H2O <=> Dehydroepiandrosterone + Sulfate (R03404, EC 3.1.6.2). Catalysed by steryl-sulfatase: STS.
* Androstenediol => Testosterone. Testosterone + H+ + NADH <=> Androstenediol + NAD+ (R02499, EC 1.1.1.145, 5.3.3.1). Catalysed by 3beta-hydroxy-Delta5-steroid dehydrogenase / steroid Delta-isomerase: 135452668.
* Testosterone => 5beta-Dihydrotestosterone. 5beta-Dihydrotestosterone + NADP+ <=> Testosterone + NADPH + H+ (R02498, EC 1.3.1.3). Catalysed by 3-oxo-5-beta-steroid 4-dehydrogenase: AKR1D1.
* Testosterone => 19-Hydroxytestosterone. Testosterone + [Reduced NADPH---hemoprotein reductase] + Oxygen <=> 19-Hydroxytestosterone + [Oxidized NADPH---hemoprotein reductase] + H2O (R02501, EC 1.14.14.14). Catalysed by aromatase: 135452040.
* 19-Hydroxytestosterone => 19-Oxotestosterone. 19-Hydroxytestosterone + [Reduced NADPH---hemoprotein reductase] + Oxygen <=> 19-Oxotestosterone + [Oxidized NADPH---hemoprotein reductase] + 2 H2O (R04761, EC 1.14.14.14). Catalysed by aromatase: 135452040.
* 19-Oxotestosterone => Estradiol-17beta. 19-Oxotestosterone + Oxygen + [Reduced NADPH---hemoprotein reductase] <=> Estradiol-17beta + Formate + [Oxidized NADPH---hemoprotein reductase] + H2O (R03087, EC 1.14.14.14). Catalysed by aromatase: 135452040.
* Estradiol-17beta <=> Estrone. Estradiol-17beta + NAD+ <=> Estrone + NADH + H+ (R02352, EC 1.1.1.62). Catalysed by 17beta-estradiol 17-dehydrogenase: HSD17B1; 17beta-estradiol 17-dehydrogenase / very-long-chain 3-oxoacyl-CoA reductase: HSD17B12; 17beta-estradiol 17-dehydrogenase / 3alpha(17beta)-hydroxysteroid dehydrogenase (NAD+): HSD17B2; 17beta-estradiol 17-dehydrogenase / 3beta-hydroxysteroid 3-dehydrogenase: HSD17B7.
* 2-Hydroxyestrone => 2-Methoxyestrone. 2-Hydroxyestrone + S-Adenosyl-L-methionine <=> 2-Methoxyestrone + S-Adenosyl-L-homocysteine (R04762, EC 2.1.1.6). Catalysed by catechol O-methyltransferase: TOMT (135454112), COMT (135454759).
* 2-Methoxyestrone => 2-Methoxyestrone 3-glucuronide. 2-Methoxyestrone + UDP-glucuronate <=> 2-Methoxyestrone 3-glucuronide + UDP (R04353, EC 2.4.1.17). Catalysed by glucuronosyltransferase: 135450575, 135450658, 135450660, 135450661, 135450670, 135450675.
* Estrone => Estrone glucuronide. Estrone + UDP-glucuronate <=> Estrone glucuronide + UDP (R02358, EC 2.4.1.17). Catalysed by glucuronosyltransferase: 135450575, 135450658, 135450660, 135450661, 135450670, 135450675.
* Estradiol-17beta <=> Estrone. Estradiol-17beta + NADP+ <=> Estrone + NADPH + H+ (R02353, EC 1.1.1.62). Catalysed by 17beta-estradiol 17-dehydrogenase: HSD17B1; 17beta-estradiol 17-dehydrogenase / very-long-chain 3-oxoacyl-CoA reductase: HSD17B12; 17beta-estradiol 17-dehydrogenase / 3alpha(17beta)-hydroxysteroid dehydrogenase (NAD+): HSD17B2; 17beta-estradiol 17-dehydrogenase / 3beta-hydroxysteroid 3-dehydrogenase: HSD17B7.
* Estradiol-17beta => 2-Hydroxyestradiol. Estradiol-17beta + H+ + Oxygen + NADH <=> 2-Hydroxyestradiol + NAD+ + H2O (R03088, EC 1.14.14.1). Catalysed by cytochrome P450 family 1 subfamily B1: 135445756.
* 2-Hydroxyestradiol => 2-Methoxy-17beta-estradiol. 2-Hydroxyestradiol + S-Adenosyl-L-methionine <=> 2-Methoxy-17beta-estradiol + S-Adenosyl-L-homocysteine (R04764, EC 2.1.1.6). Catalysed by catechol O-methyltransferase: TOMT, COMT.
* 2-Methoxy-17beta-estradiol => 2-Methoxy-estradiol-17beta 3-glucuronide. 2-Methoxy-17beta-estradiol + UDP-glucuronate <=> 2-Methoxy-estradiol-17beta 3-glucuronide + UDP (R04354, EC 2.4.1.17). Catalysed by glucuronosyltransferase: 135450575, 135450658, 135450660, 135450661, 135450670, 135450675.
* Estriol <=> 16alpha-Hydroxyestrone. Estriol + NAD+ <=> 16alpha-Hydroxyestrone + NADH + H+ (R04681, EC 1.1.1.62). Catalysed by 17beta-estradiol 17-dehydrogenase: HSD17B1; 17beta-estradiol 17-dehydrogenase / very-long-chain 3-oxoacyl-CoA reductase: HSD17B12; 17beta-estradiol 17-dehydrogenase / 3alpha(17beta)-hydroxysteroid dehydrogenase (NAD+): HSD17B2; 17beta-estradiol 17-dehydrogenase / 3beta-hydroxysteroid 3-dehydrogenase: HSD17B7.
* Estriol <=> 16alpha-Hydroxyestrone. Estriol + NADP+ <=> 16alpha-Hydroxyestrone + NADPH + H+ (R04682, EC 1.1.1.62). Catalysed by 17beta-estradiol 17-dehydrogenase: HSD17B1; 17beta-estradiol 17-dehydrogenase / very-long-chain 3-oxoacyl-CoA reductase: HSD17B12; 17beta-estradiol 17-dehydrogenase / 3alpha(17beta)-hydroxysteroid dehydrogenase (NAD+): HSD17B2; 17beta-estradiol 17-dehydrogenase / 3beta-hydroxysteroid 3-dehydrogenase: HSD17B7.
* Estriol => 16-Glucuronide-estriol. UDP-glucuronate + Estriol <=> UDP + 16-Glucuronide-estriol (R04683, EC 2.4.1.17). Catalysed by glucuronosyltransferase: 135450575, 135450658, 135450660, 135450661, 135450670, 135450675.
* Estradiol-17beta => 2-Hydroxyestradiol. Estradiol-17beta + H+ + Oxygen + NADPH <=> 2-Hydroxyestradiol + NADP+ + H2O (R03090, EC 1.14.14.1). Catalysed by cytochrome P450 family 1 subfamily B1: 135445756.
* Estradiol-17beta => Estradiol-17beta 3-glucuronide. Estradiol-17beta + UDP-glucuronate <=> Estradiol-17beta 3-glucuronide + UDP (R03091, EC 2.4.1.17). Catalysed by glucuronosyltransferase: 135450575, 135450658, 135450660, 135450661, 135450670, 135450675.
* Testosterone => Testosterone glucuronide. Testosterone + UDP-glucuronate <=> Testosterone glucuronide + UDP (R02502, EC 2.4.1.17). Catalysed by glucuronosyltransferase: 135450575, 135450658, 135450660, 135450661, 135450670, 135450675.
* 16alpha-Hydroxydehydroepiandrosterone => 16alpha-Hydroxyandrost-4-ene-3,17-dione. 16alpha-Hydroxyandrost-4-ene-3,17-dione + H+ + NADH <=> 16alpha-Hydroxydehydroepiandrosterone + NAD+ (R04678, EC 1.1.1.145, 5.3.3.1). Catalysed by 3beta-hydroxy-Delta5-steroid dehydrogenase / steroid Delta-isomerase: 135452668.
* Dehydroepiandrosterone => 7alpha-Hydroxydehydroepiandrosterone. Dehydroepiandrosterone + Oxygen + [Reduced NADPH---hemoprotein reductase] <=> 7alpha-Hydroxydehydroepiandrosterone + [Oxidized NADPH---hemoprotein reductase] + H2O (R08961, EC 1.14.14.23). Catalysed by cholesterol 7alpha-monooxygenase: 135443309.
* Aldosterone => 11beta,21-Dihydroxy-3,20-oxo-5beta-pregnan-18-al. 11beta,21-Dihydroxy-3,20-oxo-5beta-pregnan-18-al + NADP+ <=> Aldosterone + NADPH + H+ (R03713, EC 1.3.1.3). Catalysed by 3-oxo-5-beta-steroid 4-dehydrogenase: AKR1D1.
* Cortisone => 17alpha,21-Dihydroxy-5beta-pregnane-3,11,20-trione. 17alpha,21-Dihydroxy-5beta-pregnane-3,11,20-trione + NADP+ <=> Cortisone + NADPH + H+ (R02893, EC 1.3.1.3). Catalysed by 3-oxo-5-beta-steroid 4-dehydrogenase: AKR1D1.
* Tetrahydrocorticosterone => 3alpha,21-Dihydroxy-5beta-pregnane-11,20-dione. Tetrahydrocorticosterone + NADP+ <=> 3alpha,21-Dihydroxy-5beta-pregnane-11,20-dione + NADPH + H+ (R04840, EC 1.1.1.146). Catalysed by corticosteroid 11-beta-dehydrogenase isozyme 1: 135457956, 135458079, HSD11B1L.

## Other genes on the map
* DHRS11 (135455894): 17beta-estradiol 17-dehydrogenase / 3beta-hydroxysteroid 3-dehydrogenase [K22970; EC 1.1.1.62, 1.1.1.270]

## Modules complete in this genome
* Steroid hormone biosynthesis, cholesterol => pregnenolone => progesterone (M00107)
* C19/C18-Steroid hormone biosynthesis, pregnenolone => androstenedione => estrone (M00110)
* C19-Steroid hormone biosynthesis, pregnenolone => testosterone => dihydrotestosterone (M00976)
